A KEGG organism pathway
Organism: Lagopus muta (rock ptarmigan) (Eukaryotes > Animals > Birds > Galliformes)
Derived from the reference map by orthology, which does not show that the pathway is active here.

Interactions and regulation (reference wiring, genes placed by orthology):
* Key: -> activation, -| inhibition, => induced expression, =| repressed expression, --- binding, -+- dissociation, ..> indirect effect, -/- lost interaction, ... state change.
* VEGFA -> KDR
* KDR -> SH2D2A; PLCG1/PLCG2/125690472 [PLCG1]; SHC2; PTK2; PXN; CDC42; PIK3CA group (PIK3CA, PIK3CB, PIK3CD, PIK3R2, PIK3R1, PIK3R3); SRC
* PLCG1/PLCG2/125690472 [PLCG1] -> PPP3CC group (PPP3CC, PPP3CA, PPP3CB, PPP3R1); PLA2G4A group (PLA2G4A, PLA2G4F, 125694668 [PLA2G4], 125694730 [PLA2G4], 125694734 [PLA2G4], 125694788 [PLA2G4], 125695152 [PLA2G4], 125695153 [PLA2G4], 125695154 [PLA2G4], 125695540 [PLA2G4]); NOS3 via Calcium cation
* PLCG1/PLCG2/125690472 [PLCG1] -> PRKCA/PRKCB via Diacylglycerol
* PLCG1/PLCG2/125690472 [PLCG1] --- SH2D2A
* PRKCA/PRKCB -> RAF1
* PRKCA/PRKCB -> SPHK1 (phosphorylation)
* SPHK1 ..> HRAS/KRAS/NRAS
* HRAS/KRAS/NRAS -> RAF1
* RAF1 -> MAP2K1/MAP2K2 (phosphorylation)
* MAP2K1/MAP2K2 -> MAPK1 (phosphorylation)
* MAPK1 -> PLA2G4A group
* PPP3CC group -> NFATC2 (dephosphorylation)
* NFATC2 => PTGS2
* SRC -> PIK3CA group
* PIK3CA group -> RAC1/RAC2/RAC3; AKT3/AKT1 via Phosphatidylinositol-3,4,5-trisphosphate
* AKT3/AKT1 -> NOS3 (phosphorylation)
* AKT3/AKT1 -| CASP9/125703493 [CASP9] (phosphorylation)
* CDC42 -> MAPK13 group (MAPK13, MAPK14, MAPK12, 125691861 [P38])
* MAPK13 group -> MAPKAPK2/MAPKAPK3 (phosphorylation)
* MAPKAPK2/MAPKAPK3 -> HSPB1 (phosphorylation)

Genes:
* PIK3CA (125697457): phosphatidylinositol 4,5-bisphosphate 3-kinase catalytic subunit alpha isoform [K00922; EC 2.7.1.153]
* PIK3CB (125697863): phosphatidylinositol 4,5-bisphosphate 3-kinase catalytic subunit beta isoform isoform X1 [K00922; EC 2.7.1.153]
* PIK3CD (125703469): phosphatidylinositol 4,5-bisphosphate 3-kinase catalytic subunit delta isoform [K00922; EC 2.7.1.153]
* 125690472: 1-phosphatidylinositol 4,5-bisphosphate phosphodiesterase gamma-1-like [K01116; EC 3.1.4.11]
* PLCG1 (125701080): 1-phosphatidylinositol 4,5-bisphosphate phosphodiesterase gamma-1 isoform X1 [K01116; EC 3.1.4.11]
* PIK3R2 (125685084): phosphatidylinositol 3-kinase regulatory subunit beta [K02649]
* PIK3R1 (125686542): phosphatidylinositol 3-kinase regulatory subunit alpha isoform X1 [K02649]
* PIK3R3 (125694122): phosphatidylinositol 3-kinase regulatory subunit gamma isoform X1 [K02649]
* PRKCA (125702349): protein kinase C alpha type isoform X1 [K02677; EC 2.7.11.13]
* HRAS (125694448): GTPase HRas [K02833]
* PPP3CC (125687811): serine/threonine-protein phosphatase 2B catalytic subunit gamma isoform isoform X1 [K04348; EC 3.1.3.16]
* PPP3CA (125692478): protein phosphatase 3 catalytic subunit alpha isoform X1 [K04348; EC 3.1.3.16]
* PPP3CB (125694065): serine/threonine-protein phosphatase 2B catalytic subunit beta isoform isoform X1 [K04348; EC 3.1.3.16]
* RAF1 (125698855): RAF proto-oncogene serine/threonine-protein kinase isoform X1 [K04366; EC 2.7.11.1]
* MAP2K1 (125698355): dual specificity mitogen-activated protein kinase kinase 1 isoform X1 [K04368; EC 2.7.12.2]
* MAP2K2 (125684996): dual specificity mitogen-activated protein kinase kinase 2 [K04369; EC 2.7.12.2]
* MAPK1 (125701926): mitogen-activated protein kinase 1 [K04371; EC 2.7.11.24]
* RAC1 (125700553): ras-related C3 botulinum toxin substrate 1 [K04392]
* CDC42 (125703287): cell division control protein 42 homolog isoform X1 [K04393]
* CASP9 (125703304): caspase-9 [K04399; EC 3.4.22.62]
* 125703493: uncharacterized protein LOC125703493 [K04399; EC 3.4.22.62]
* MAPK13 (125684015): mitogen-activated protein kinase 13 isoform X1 [K04441; EC 2.7.11.24]
* MAPK14 (125684016): mitogen-activated protein kinase 14 isoform X1 [K04441; EC 2.7.11.24]
* 125691861: mitogen-activated protein kinase 11-like isoform X1 [K04441; EC 2.7.11.24]
* MAPK12 (125691943): mitogen-activated protein kinase 12 isoform X1 [K04441; EC 2.7.11.24]
* MAPKAPK2 (125684182): MAP kinase-activated protein kinase 2 [K04443; EC 2.7.11.1]
* MAPKAPK3 (125698554): MAP kinase-activated protein kinase 3 isoform X1 [K04444; EC 2.7.11.1]
* HSPB1 (125702907): heat shock protein beta-1 [K04455]
* AKT3 (125689872): RAC-gamma serine/threonine-protein kinase [K04456; EC 2.7.11.1]
* AKT1 (125694568): RAC-alpha serine/threonine-protein kinase [K04456; EC 2.7.11.1]
* SPHK1 (125702048): sphingosine kinase 1 [K04718; EC 2.7.1.91]
* KDR (125692121): vascular endothelial growth factor receptor 2 [K05098; EC 2.7.10.1]
* VEGFA (125689415): vascular endothelial growth factor A isoform X1 [K05448]
* SRC (125701451): proto-oncogene tyrosine-protein kinase Src isoform X1 [K05704; EC 2.7.10.2]
* PTK2 (125691260): focal adhesion kinase 1 isoform X1 [K05725; EC 2.7.10.2]
* PXN (125701897): paxillin [K05760]
* PLCG2 (125699039): LOW QUALITY PROTEIN: 1-phosphatidylinositol 4,5-bisphosphate phosphodiesterase gamma-2 [K05859; EC 3.1.4.11]
* PPP3R1 (125690056): calcineurin subunit B type 1 [K06268]
* KRAS (125688361): GTPase KRas isoform X1 [K07827]
* NRAS (125684092): GTPase NRas [K07828]
* RAC2 (125696109): ras-related C3 botulinum toxin substrate 2 isoform X1 [K07860]
* RAC3 (125702013): ras-related C3 botulinum toxin substrate 3 [K07861]
* SH2D2A (125685705): SH2 domain-containing protein 2A [K08273]
* PTGS2 (125694021): prostaglandin G/H synthase 2 [K11987; EC 1.14.99.1]
* NOS3 (125696090): LOW QUALITY PROTEIN: nitric oxide synthase, endothelial [K13242; EC 1.14.13.39]
* PLA2G4A (125694020): cytosolic phospholipase A2 isoform X1 [K16342; EC 3.1.1.4]
* 125694668: cytosolic phospholipase A2 epsilon-like isoform X1 [K16342; EC 3.1.1.4]
* 125694730: cytosolic phospholipase A2 epsilon-like [K16342; EC 3.1.1.4]
* 125694734: cytosolic phospholipase A2 epsilon-like [K16342; EC 3.1.1.4]
* 125694788: cytosolic phospholipase A2 epsilon-like [K16342; EC 3.1.1.4]
* 125695152: cytosolic phospholipase A2 epsilon-like isoform X1 [K16342; EC 3.1.1.4]
* 125695153: cytosolic phospholipase A2 epsilon-like [K16342; EC 3.1.1.4]
* 125695154: cytosolic phospholipase A2 epsilon-like [K16342; EC 3.1.1.4]
* PLA2G4F (125695237): cytosolic phospholipase A2 zeta isoform X1 [K16342; EC 3.1.1.4]
* 125695540: cytosolic phospholipase A2 beta-like isoform X1 [K16342; EC 3.1.1.4]
* NFATC2 (125701402): nuclear factor of activated T-cells, cytoplasmic 2 isoform X1 [K17332]
* SHC2 (125684893): SHC-transforming protein 2 isoform X1 [K17447]
* PRKCB (125700557): protein kinase C beta type isoform X1 [K19662; EC 2.7.11.13]

Name of this pathway: VEGF signaling pathway - Lagopus muta (rock ptarmigan)
KEGG pathway lmut04370
Class: Environmental Information Processing > Signal transduction
